XMP biosynthesis via salvage pathway in Yersinia ruckeri

Class: Purine metabolism. Proteins placed by automatic annotation (unreviewed entries).

Sub-pathway: XMP from xanthine
Step 1 of 1: xanthine phosphoribosyltransferase (EC 2.4.2.22); hypoxanthine phosphoribosyltransferase (EC 2.4.2.8). Genes: gpp (NCTC10476_01238, A0A085U541)
  XMP + diphosphate = xanthine + 5-phospho-alpha-D-ribose 1-diphosphate [RHEA:10800]
  GMP + diphosphate = guanine + 5-phospho-alpha-D-ribose 1-diphosphate [RHEA:25424]
  IMP + diphosphate = hypoxanthine + 5-phospho-alpha-D-ribose 1-diphosphate [RHEA:17973]
